Organism: Calamus simplicifolius
Source: MapMan bin assignment (PLAZA 5.0)

Genes assigned to this bin (1):
- CALSI_Maker00047433

MapMan bin: Protein modification > glycosylation > N-linked glycosylation > DPMS dolichol-phosphate-mannose synthase complex > catalytic component DPMS1
Identifier: 18.1.1.2.1
Parent bin: Protein modification > glycosylation > N-linked glycosylation > DPMS dolichol-phosphate-mannose synthase complex
